Organism: Crocuta crocuta. Proteins placed by automatic annotation (unreviewed entries).

Sub-pathway: protein N(6)-(lipoyl)lysine from octanoyl-[acyl-carrier-protein]
Step 1 of 2: lipoyl(octanoyl) transferase (EC 2.3.1.181). Genes: Lip2 (FOF47_R09346, A0A6G1BEF2)
  octanoyl-[ACP] + L-lysyl-[protein] = N(6)-octanoyl-L-lysyl-[protein] + holo-[ACP] + H(+) [RHEA:17665]

Pathway: protein lipoylation via endogenous pathway (protein modification) in Crocuta crocuta.
